UMP biosynthesis via de novo pathway in Caenimonas sedimenti

Class: Pyrimidine metabolism. Proteins placed by automatic annotation (unreviewed entries).

Sub-pathway: (S)-dihydroorotate from bicarbonate
Step 1 of 3: carbamoyl-phosphate synthase (glutamine-hydrolyzing) (EC 6.3.5.5); glutaminase (EC 3.5.1.2). Genes: carA (FN976_08470, A0A562ZSS3)
  hydrogencarbonate + L-glutamine + 2 ATP + H2O = carbamoyl phosphate + L-glutamate + 2 ADP + phosphate + 2 H(+) [RHEA:18633]
  L-glutamine + H2O = L-glutamate + NH4(+) [RHEA:15889]
Step 1 of 3: carbamoyl-phosphate synthase (glutamine-hydrolyzing) (EC 6.3.5.5); carbamoyl-phosphate synthase (ammonia) (EC 6.3.4.16). Genes: carB (FN976_08460, A0A562ZTI0)
  hydrogencarbonate + L-glutamine + 2 ATP + H2O = carbamoyl phosphate + L-glutamate + 2 ADP + phosphate + 2 H(+) [RHEA:18633]
  hydrogencarbonate + NH4(+) + 2 ATP = carbamoyl phosphate + 2 ADP + phosphate + 2 H(+) [RHEA:18029]
Step 2 of 3: aspartate carbamoyltransferase (EC 2.1.3.2). Genes: pyrB (FN976_15695, A0A562ZPD2)
  carbamoyl phosphate + L-aspartate = N-carbamoyl-L-aspartate + phosphate + H(+) [RHEA:20013]
Step 3 of 3: dihydroorotase (EC 3.5.2.3). Genes: pyrC (FN976_05390, A0A562ZUT6)
  (S)-dihydroorotate + H2O = N-carbamoyl-L-aspartate + H(+) [RHEA:24296]

Sub-pathway: orotate from (S)-dihydroorotate (quinone route)
Step 1 of 1: dihydroorotate dehydrogenase (quinone) (EC 1.3.5.2). Genes: pyrD (FN976_26135, A0A562ZH33)
  (S)-dihydroorotate + a quinone = orotate + a quinol [RHEA:30187]

Sub-pathway: UMP from orotate
Step 1 of 2: orotate phosphoribosyltransferase (EC 2.4.2.10). Genes: pyrE (FN976_18470, A0A562ZMR2)
  orotidine 5'-phosphate + diphosphate = orotate + 5-phospho-alpha-D-ribose 1-diphosphate [RHEA:10380]
Step 2 of 2: orotidine-5'-phosphate decarboxylase (EC 4.1.1.23). Genes: pyrF (FN976_11575, A0A562ZQT1)
  orotidine 5'-phosphate + H(+) = UMP + CO2 [RHEA:11596]
